Carbohydrate metabolism > starch metabolism > biosynthesis > starch synthase activities > amylose biosynthesis regulatory scaffold protein
Aquilegia oxysepala, MapMan bin assignment (PLAZA 5.0)

Identifier: 3.2.2.4.7
Parent bin: Carbohydrate metabolism > starch metabolism > biosynthesis > starch synthase activities

Genes assigned to this bin (1):
- Aqoxy3G00058
